A KEGG organism pathway
Organism: Yoonia vestfoldensis (Prokaryotes > Bacteria > Alphaproteobacteria > Yoonia)
The steps and any description are KEGG's general ones. This genome's genes are matched to them by orthology.

Reaction sequence 1 (genes listed for only part of it)
(1) Acetyl-CoA <=> Acetoacetyl-CoA. 2 Acetyl-CoA <=> CoA + Acetoacetyl-CoA (R00238, EC 2.3.1.9). Catalysed by acetyl-CoA C-acetyltransferase: thlA (LOKVESSMR4R_00300), fadA (LOKVESSMR4R_00509), bktB (LOKVESSMR4R_02347), phbA (LOKVESSMR4R_02966).
(2) Acetoacetyl-CoA + Acetyl-CoA => (S)-3-Hydroxy-3-methylglutaryl-CoA. Reaction R01978. No gene is listed for this step.
(3) (S)-3-Hydroxy-3-methylglutaryl-CoA => Acetoacetate + Acetyl-CoA. (S)-3-Hydroxy-3-methylglutaryl-CoA <=> Acetyl-CoA + Acetoacetate (R01360, EC 4.1.3.4). Catalysed by hydroxymethylglutaryl-CoA lyase: liuE (LOKVESSMR4R_01810).
(4) Acetoacetate <=> (R)-3-Hydroxybutanoate. (R)-3-Hydroxybutanoate + NAD+ <=> Acetoacetate + NADH + H+ (R01361, EC 1.1.1.30). Catalysed by 3-hydroxybutyrate dehydrogenase: bdhA (LOKVESSMR4R_01490).
(5) From the product of step 3: Acetoacetate => Acetone. Reaction R01366. No gene is listed for this step.

Further reactions
Succinate semialdehyde => Succinate. Succinate semialdehyde + NAD+ + H2O <=> Succinate + NADH + H+ (R00713, EC 1.2.1.16). Catalysed by succinate-semialdehyde dehydrogenase / glutarate-semialdehyde dehydrogenase: araE (LOKVESSMR4R_02292), davD (LOKVESSMR4R_02675), sad (LOKVESSMR4R_03256), araE (LOKVESSMR4R_03939).
Succinate semialdehyde => Succinate. Succinate semialdehyde + NADP+ + H2O <=> Succinate + NADPH + H+ (R00714, EC 1.2.1.16, 1.2.1.79). Catalysed by succinate-semialdehyde dehydrogenase / glutarate-semialdehyde dehydrogenase: araE, davD, sad.
Acetoacetate <=> Acetoacetyl-CoA. Succinyl-CoA + Acetoacetate <=> Succinate + Acetoacetyl-CoA (R00410, EC 2.8.3.5). Catalysed by 3-oxoacid CoA-transferase subunit A: scoA (LOKVESSMR4R_00689); 3-oxoacid CoA-transferase subunit B: scoB (LOKVESSMR4R_00688).
Succinate <=> Fumarate. Quinone + Succinate <=> Hydroquinone + Fumarate (R02164, EC 1.3.5.1). Catalysed by succinate dehydrogenase flavoprotein subunit: sdhA (LOKVESSMR4R_02797); succinate dehydrogenase iron-sulfur subunit: sdhB (LOKVESSMR4R_02793); succinate dehydrogenase cytochrome b subunit: sdhC (LOKVESSMR4R_02799); succinate dehydrogenase membrane anchor subunit: LOKVESSMR4R_02798.
(R)-Malate <=> Pyruvate. (R)-Malate + NAD+ <=> Pyruvate + CO2 + NADH + H+ (R00215, EC 1.1.1.83). Catalysed by tartrate dehydrogenase/decarboxylase / D-malate dehydrogenase: ttuC' (LOKVESSMR4R_01861).
Pyruvate => (S)-2-Acetolactate. (S)-2-Acetolactate + CO2 <=> 2 Pyruvate (R00226, EC 2.2.1.6). Catalysed by acetolactate synthase I/II/III large subunit: ilvG (LOKVESSMR4R_00296), ilvI (LOKVESSMR4R_01683), aruI (LOKVESSMR4R_02265), alsS (LOKVESSMR4R_02291); acetolactate synthase I/III small subunit: ilvH (LOKVESSMR4R_01684).
Crotonoyl-CoA <=> (S)-3-Hydroxybutanoyl-CoA. (S)-3-Hydroxybutanoyl-CoA <=> Crotonoyl-CoA + H2O (R03026, EC 4.2.1.150, 4.2.1.17). Catalysed by short-chain-enoyl-CoA hydratase: echA8 (LOKVESSMR4R_03319); 3-hydroxyacyl-CoA dehydrogenase / enoyl-CoA hydratase / 3-hydroxybutyryl-CoA epimerase: fadJ (LOKVESSMR4R_00508).
(S)-3-Hydroxybutanoyl-CoA <=> Acetoacetyl-CoA. (S)-3-Hydroxybutanoyl-CoA + NAD+ <=> Acetoacetyl-CoA + NADH + H+ (R01975, EC 1.1.1.35). Catalysed by 3-hydroxyacyl-CoA dehydrogenase / enoyl-CoA hydratase / 3-hydroxybutyryl-CoA epimerase: fadJ; 3-hydroxyacyl-CoA dehydrogenase: fadB (LOKVESSMR4R_03940).
(S)-3-Hydroxybutanoyl-CoA <=> Acetoacetyl-CoA. (S)-3-Hydroxybutanoyl-CoA + NADP+ <=> Acetoacetyl-CoA + NADPH + H+ (R01976, EC 1.1.1.157). Catalysed by 3-hydroxybutyryl-CoA dehydrogenase: mmgB (LOKVESSMR4R_00209).
(S)-3-Hydroxybutanoyl-CoA <=> (R)-3-Hydroxybutanoyl-CoA (R03276, EC 5.1.2.3). Catalysed by 3-hydroxyacyl-CoA dehydrogenase / enoyl-CoA hydratase / 3-hydroxybutyryl-CoA epimerase: fadJ.
(R)-3-Hydroxybutanoyl-CoA <=> Acetoacetyl-CoA. (R)-3-Hydroxybutanoyl-CoA + NADP+ <=> Acetoacetyl-CoA + NADPH + H+ (R01977, EC 1.1.1.36). Catalysed by acetoacetyl-CoA reductase: fabG (LOKVESSMR4R_02965).
(R)-3-Hydroxybutanoyl-CoA <=> Crotonoyl-CoA. (R)-3-Hydroxybutanoyl-CoA <=> Crotonoyl-CoA + H2O (R03027, EC 4.2.1.55). Catalysed by 3-hydroxybutyryl-CoA dehydratase: phaJ (LOKVESSMR4R_00151).
(R)-3-Hydroxybutanoyl-CoA <=> Poly-beta-hydroxybutyrate. n (R)-3-Hydroxybutanoyl-CoA <=> Poly-beta-hydroxybutyrate + n CoA (R04254, EC 2.3.1.304). Catalysed by poly[(R)-3-hydroxyalkanoate] polymerase subunit PhaC: phbC (LOKVESSMR4R_00899).
Poly-beta-hydroxybutyrate <=> (R)-3-((R)-3-Hydroxybutanoyloxy)butanoate. Poly-beta-hydroxybutyrate + H2O <=> Poly[(R)-3-hydroxybutanoate]x + (R)-3-((R)-3-Hydroxybutanoyloxy)butanoate (R05118, EC 3.1.1.75). Catalysed by poly(3-hydroxybutyrate) depolymerase: LOKVESSMR4R_00898.
Maleic acid <=> Fumarate (R01087, EC 5.2.1.1). Catalysed by maleate isomerase: LOKVESSMR4R_00384, maiA (LOKVESSMR4R_03234).

Name of this pathway: Butanoate metabolism - Yoonia vestfoldensis
KEGG pathway lvs00650
Class: Metabolism > Carbohydrate metabolism
